Pathway: Vitamin B6 metabolism - Streptococcus nidrosiense
KEGG pathway snid00750
Organism: Streptococcus nidrosiense (Prokaryotes > Bacteria > Bacilli > Streptococcus)
Genes are placed on KEGG's reference pathway by orthology. The organism may not use every step.
Only part of this genome's gene assignments is listed here.
Class: Metabolism > Metabolism of cofactors and vitamins

[Reactions]
* D-Ribose 5-phosphate + D-Glyceraldehyde 3-phosphate + L-Glutamine => Pyridoxal phosphate. D-Ribose 5-phosphate + D-Glyceraldehyde 3-phosphate + L-Glutamine <=> Pyridoxal phosphate + L-Glutamate + 3 H2O + Orthophosphate (R10089, EC 4.3.3.6). Catalysed by pyridoxal 5'-phosphate synthase pdxS subunit: pdxS (AAFQ93_05345); pyridoxal 5'-phosphate synthase pdxT subunit: pdxT (AAFQ93_05350).
* O-Phospho-4-hydroxy-L-threonine => 4-Hydroxy-L-threonine. O-Phospho-4-hydroxy-L-threonine + H2O <=> 4-Hydroxy-L-threonine + Orthophosphate (R05086, EC 4.2.3.1). Catalysed by threonine synthase: thrC (AAFQ93_03080).
* Pyridoxal => Pyridoxal phosphate. ATP + Pyridoxal <=> ADP + Pyridoxal phosphate (R00174, EC 2.7.1.35). Catalysed by pyridoxine kinase: AAFQ93_09350.
* Pyridoxine => Pyridoxine phosphate. ATP + Pyridoxine <=> ADP + Pyridoxine phosphate (R01909, EC 2.7.1.35). Catalysed by pyridoxine kinase: AAFQ93_09350.
* Pyridoxamine => Pyridoxamine phosphate. ATP + Pyridoxamine <=> ADP + Pyridoxamine phosphate (R02493, EC 2.7.1.35). Catalysed by pyridoxine kinase: AAFQ93_09350.

[Modules complete in this genome]
* Pyridoxal phosphate biosynthesis, R5P + glyceraldehyde-3P + glutamine => pyridoxal-P (M00916)
